glycogen biosynthesis III (from alpha-maltose 1-phosphate) in Heterosigma akashiwo
Subsystem of 16bestgem Heterosigma akashiwo, a genome-scale metabolic model of Heterosigma akashiwo. It holds 3 reactions and 23 genes.

- α-D-glucopyranose 1-phosphate <=> D-glucopyranose 6-phosphate in the cytosol. alpha-D-Glucose 1-phosphate 1,6-phosphomutase, encoded by (H_akashiwo_Contig350_4_1 and H_akashiwo_Contig99_28_1) or (H_akashiwo_Contig1906_1_3) or (H_akashiwo_Contig3651_4_1 and H_akashiwo_Contig3651_1_1) or (H_akashiwo_Contig3651_4_1 and H_akashiwo_Contig870_8_1 and H_akashiwo_Contig3651_1_1) or (H_akashiwo_Contig350_3_1) or (H_akashiwo_Contig1089_11_1) or (H_akashiwo_Contig1906_1_4).
- ADP-α-D-glucose + D-glucopyranose 6-phosphate => α,α-trehalose 6-phosphate + ADP + H+ in the cytosol. RXN-761, encoded by (H_akashiwo_Contig25_68_1) or (H_akashiwo_Contig292_5_1) or (H_akashiwo_Contig2213_7_1) or (H_akashiwo_Contig25_35_1).
- α,α-trehalose 6-phosphate + H2O => α,α-trehalose + phosphate in the cytosol. Trehalose-6-phosphate phosphohydrolase, encoded by (H_akashiwo_Contig378_9_1) or (H_akashiwo_Contig25_68_1) or (H_akashiwo_Contig409_14_3) or (H_akashiwo_Contig2213_7_1) or (H_akashiwo_Contig25_35_1) or (H_akashiwo_Contig25_36_1) or (H_akashiwo_Contig292_5_1) or (H_akashiwo_Contig35_3_1) or (H_akashiwo_Contig25_38_1) or (H_akashiwo_Contig25_36_1 and H_akashiwo_Contig25_35_1) or (H_akashiwo_Contig2213_8_1) or (H_akashiwo_Contig1872_3_1 and H_akashiwo_Contig3001_2_1) or (H_akashiwo_Contig2213_5_1) or (H_akashiwo_Contig2554_4_1).